Organism: Zoysia japonica ssp. nagirizaki
Source: MapMan bin assignment (PLAZA 5.0)

Genes assigned to this bin (2):
- Zjn_sc00034.1.g05590.1.sm.mk
- Zjn_sc00025.1.g02780.1.am.mk

MapMan bin: Nucleotide metabolism > purines > ribonucleotide (RN) anabolism > phosphoribosyldiphosphate 5-amidotransferase
Identifier: 6.1.1.1
Parent bin: Nucleotide metabolism > purines > ribonucleotide (RN) anabolism
